L-threonine degradation via oxydo-reductase pathway in Marinomonas balearica

Class: Amino-acid degradation. Proteins placed by automatic annotation (unreviewed entries).

Sub-pathway: glycine from L-threonine
Step 1 of 2: L-threonine 3-dehydrogenase (EC 1.1.1.103). Genes: tdh (DFP79_3325, A0A4R6M3T7), tdh (DFP79_0408, A0A4R6MDG1)
  L-threonine + NAD(+) = (2S)-2-amino-3-oxobutanoate + NADH + H(+) [RHEA:13161]
Step 2 of 2: glycine C-acetyltransferase (EC 2.3.1.29). Genes: kbl (DFP79_0407, A0A4R6MDY1)
  glycine + acetyl-CoA = (2S)-2-amino-3-oxobutanoate + CoA [RHEA:20736]
